L-phenylalanine degradation in Merismopedia glauca CCAP 1448/3

Class: Amino-acid degradation. Proteins placed by automatic annotation (unreviewed entries).

Other members. Genes: fahA (C7B64_10360, A0A2T1C4J0)
